MapMan bin: Amino acid metabolism > biosynthesis > aspartate family > aspartate-derived amino acids > methionine > salvage pathway
Species: Carpinus fangiana
Database: MapMan bin assignment (PLAZA 5.0)
Identifier: 4.1.2.2.6.4
Parent bin: Amino acid metabolism > biosynthesis > aspartate family > aspartate-derived amino acids > methionine
Child terms with annotated genes: Amino acid metabolism > biosynthesis > aspartate family > aspartate-derived amino acids > methionine > salvage pathway > methylthioadenosine nucleosidase (MTN) (1); Amino acid metabolism > biosynthesis > aspartate family > aspartate-derived amino acids > methionine > salvage pathway > methylthioribose kinase (MTK) (2); Amino acid metabolism > biosynthesis > aspartate family > aspartate-derived amino acids > methionine > salvage pathway > methylthioribose-1-phosphate isomerase (MTI) (2); Amino acid metabolism > biosynthesis > aspartate family > aspartate-derived amino acids > methionine > salvage pathway > trifunctional methylthioribulose-1-phosphate dehydratase/enolase/phosphatase (DEP) (3); Amino acid metabolism > biosynthesis > aspartate family > aspartate-derived amino acids > methionine > salvage pathway > acireductone dioxygenase (ARD) (1)

Amino acid metabolism > biosynthesis > aspartate family > aspartate-derived amino acids > methionine > salvage pathway > methylthioadenosine nucleosidase (MTN) (1):
Cfa005173

Amino acid metabolism > biosynthesis > aspartate family > aspartate-derived amino acids > methionine > salvage pathway > methylthioribose kinase (MTK) (2):
- Cfa004590
- Cfa004592

Amino acid metabolism > biosynthesis > aspartate family > aspartate-derived amino acids > methionine > salvage pathway > methylthioribose-1-phosphate isomerase (MTI) (2):
Cfa002972 Cfa026811

Amino acid metabolism > biosynthesis > aspartate family > aspartate-derived amino acids > methionine > salvage pathway > trifunctional methylthioribulose-1-phosphate dehydratase/enolase/phosphatase (DEP) (3):
- Cfa022318
- Cfa014633
- Cfa020573

Amino acid metabolism > biosynthesis > aspartate family > aspartate-derived amino acids > methionine > salvage pathway > acireductone dioxygenase (ARD) (1):
Cfa024647
